Organism: Marchantia polymorpha
Source: MapMan bin assignment (PLAZA 5.0)

Genes assigned to this bin (1):
- Mapoly0029s0077

MapMan bin: Protein biosynthesis > aminoacyl-tRNA synthetase activities > glutamyl-tRNA-dependent amidotransferase complex > component GatA
Identifier: 17.2.8.1
Parent bin: Protein biosynthesis > aminoacyl-tRNA synthetase activities > glutamyl-tRNA-dependent amidotransferase complex
